L-phenylalanine biosynthesis in [Clostridium] saccharolyticum WM1

Class: Amino-acid biosynthesis. Proteins placed by automatic annotation (unreviewed entries).

Sub-pathway: phenylpyruvate from prephenate
Step 1 of 1: prephenate dehydratase (EC 4.2.1.51); chorismate mutase (EC 5.4.99.5). Genes: Closa_0449 (D9R3X3)
  prephenate + H(+) = 3-phenylpyruvate + CO2 + H2O [RHEA:21648]
  chorismate = prephenate [RHEA:13897]
